Phosphatidylcholine biosynthesis in Aspergillus tubingensis CBS 134.48

Class: Phospholipid metabolism. Proteins placed by automatic annotation (unreviewed entries).

Member: phosphatidylethanolamine N-methyltransferase (EC 2.1.1.17). Genes: ASPTUDRAFT_48149 (A0A1L9MR12)
  a 1,2-diacyl-sn-glycero-3-phosphoethanolamine + S-adenosyl-L-methionine = a 1,2-diacyl-sn-glycero-3-phospho-N-methylethanolamine + S-adenosyl-L-homocysteine + H(+) [RHEA:11164]
Member: phosphatidyl-N-methylethanolamine N-methyltransferase (EC 2.1.1.71). Genes: ASPTUDRAFT_186385 (A0A1L9NMN1)
  a 1,2-diacyl-sn-glycero-3-phospho-N-methylethanolamine + S-adenosyl-L-methionine = a 1,2-diacyl-sn-glycero-3-phospho-N,N-dimethylethanolamine + S-adenosyl-L-homocysteine + H(+) [RHEA:32735]
  a 1,2-diacyl-sn-glycero-3-phospho-N,N-dimethylethanolamine + S-adenosyl-L-methionine = a 1,2-diacyl-sn-glycero-3-phosphocholine + S-adenosyl-L-homocysteine + H(+) [RHEA:32739]
